Carnitine metabolism in Skermanella aerolata

Class: Amine and polyamine metabolism. Proteins placed by automatic annotation (unreviewed entries).

Member: carnitine 3-dehydrogenase (EC 1.1.1.108). Genes: lcdH (SAE02_52300, A0A512DX86)
  carnitine + NAD(+) = 3-dehydrocarnitine + NADH + H(+) [RHEA:19265]
